# Carotenoid biosynthesis - Luteibacter rhizovicinus DSM 16549
KEGG pathway lrz00906
Organism: Luteibacter rhizovicinus DSM 16549 (Prokaryotes > Bacteria > other Gammaproteobacteria > Luteibacter)
Genes are placed on KEGG's reference pathway by orthology. The organism may not use every step.
Class: Metabolism > Metabolism of terpenoids and polyketides

Reactions:
Geranylgeranyl diphosphate => Prephytoene diphosphate. 2 Geranylgeranyl diphosphate <=> Diphosphate + Prephytoene diphosphate (R02065, EC 2.5.1.32). Catalysed by 15-cis-phytoene synthase: BJI69_00740.
Prephytoene diphosphate => 15-cis-Phytoene. Prephytoene diphosphate <=> Diphosphate + 15-cis-Phytoene (R04218, EC 2.5.1.32). Catalysed by 15-cis-phytoene synthase: BJI69_00740.
Prephytoene diphosphate => 15-cis-Phytoene. Prephytoene diphosphate <=> all-trans-Phytoene + Diphosphate (R07270, EC 2.5.1.32). Catalysed by 15-cis-phytoene synthase: BJI69_00740.
